Pathway: Mycolic acid biosynthesis - Desulfolutivibrio sulfodismutans
KEGG pathway dsd00074
Organism: Desulfolutivibrio sulfodismutans (Prokaryotes > Bacteria > Thermodesulfobacteriota > Desulfolutivibrio)
The steps and any description are KEGG's general ones. This genome's genes are matched to them by orthology.
Class: Metabolism > Lipid metabolism

## Reactions
- Malonyl-CoA + Acyl-carrier protein => Malonyl-[acyl-carrier protein]. Malonyl-CoA + Acyl-carrier protein <=> CoA + Malonyl-[acyl-carrier protein] (R01626, EC 2.3.1.39). Catalysed by [acyl-carrier-protein] S-malonyltransferase: GD606_00625.
- Apo-[acyl-carrier protein] => Acyl-carrier protein. CoA + Apo-[acyl-carrier protein] <=> Adenosine 3',5'-bisphosphate + Acyl-carrier protein (R01625, EC 2.7.8.7). Catalysed by holo-[acyl-carrier protein] synthase: acpS (GD606_07440).

## Other genes on the map
- GD606_11500: acyl carrier protein [K02078]
- GD606_16475: acyl carrier protein [K02078]
